Organism: Mus musculus (translated from human by orthology)

Regulation collected from pathway and interaction resources:
- Prkce (Protein kinase C epsilon type) activates [this gene product] [HPRD, PhosphoPoint, PhosphoSite, RLIMS-P, SIGNOR, iPTMnet, phosphoELM; PMID 11739292]
- Ar (Androgen receptor) regulates transcription of [this gene product] [HTRIdb; PMID 20610535]
- Phosphorylation at Ser67 by Prkce [HPRD, KEA, RLIMS-P, SIGNOR, phosphoELM; PMID 11739292]

Target: Slc4a3
Identifier: P16283
Protein name: Anion exchange protein 3